L-alanine degradation via transaminase pathway in Pachycephala philippinensis

Class: Amino-acid degradation. Proteins placed by automatic annotation (unreviewed entries).

Sub-pathway: pyruvate from L-alanine
Step 1 of 1: alanine transaminase (EC 2.6.1.2). Genes: Gpt2 (PACPHI_R09068, A0A7K9PWJ3)
  L-alanine + 2-oxoglutarate = pyruvate + L-glutamate [RHEA:19453]
